Fatty acid beta-oxidation in Pontibacter flavimaris

Class: Lipid metabolism. Proteins placed by automatic annotation (unreviewed entries).

Member: 3-hydroxyacyl-CoA dehydrogenase (EC 1.1.1.35). Genes: A3841_15275 (A0A1Q5PG17)
  a (3S)-3-hydroxyacyl-CoA + NAD(+) = a 3-oxoacyl-CoA + NADH + H(+) [RHEA:22432]
